Fatty acid beta-oxidation in Saccharothrix australiensis

Class: Lipid metabolism. Proteins placed by automatic annotation (unreviewed entries).

Member: 3-hydroxyacyl-CoA dehydrogenase (EC 1.1.1.35). Genes: C8E97_2025 (A0A495VXA6), C8E97_5487 (A0A495W531)
  a (3S)-3-hydroxyacyl-CoA + NAD(+) = a 3-oxoacyl-CoA + NADH + H(+) [RHEA:22432]
